Glutamate metabolism in Aeromicrobium massiliense JC14
Subsystem of AGORA2 Aeromicrobium massiliense JC14, a genome-scale metabolic model of Aeromicrobium massiliense JC14, version 2.01. It holds 10 reactions and 13 genes.

1. glutamate racemase (GLUR), EC 5.1.1.3
   D-Glutamate ⇌ L-glutamate  (cytosol)
   Genes: HGAM_RS13010
   MetaNetX MNXR31606

2. 4-aminobutyrate transaminase (ABTAr), EC 2.6.1.19
   4-Aminobutanoate + 2-Oxoglutarate ⇌ L-glutamate + Succinic semialdehyde  (cytosol)
   Genes: HGAM_RS09240
   MetaNetX MNXR30569

3. Glutamine Synthetase (GLNS), EC 6.3.1.2
   ATP + L-glutamate + Ammonium → ADP + L-glutamine + H+ + phosphate  (cytosol)
   Genes: HGAM_RS14985 or HGAM_RS14565
   Rhea 16172; KEGG R00253; MetaNetX MNXR100024

4. glutaminase (GLUN), EC 1.4.1.13, 1.4.7.1, 3.5.1.2, 3.5.1.38, 4.3.3.6, 6.3.4.2, 6.3.5.2, 6.3.5.4, 6.3.5.5
   L-glutamine + H2O → L-glutamate + Ammonium  (cytosol)
   Genes: HGAM_RS14555
   Rhea 15892; KEGG R00256; MetaNetX MNXR100030

5. Glutamate Decarboxylase (GLUDC), EC 4.1.1.15
   L-glutamate + H+ → 4-Aminobutanoate + CO2  (cytosol)
   Genes: HGAM_RS12560
   Rhea 17788; KEGG R00261; MetaNetX MNXR95942

6. glutamate dehydrogenase (NAD) (GLUDxi), EC 1.4.1.4
   L-glutamate + H2O + NAD+ → 2-Oxoglutarate + H+ + NADH + Ammonium  (cytosol)
   Genes: HGAM_RS14775
   MetaNetX MNXR82979

7. glutamate dehydrogenase (NADP) (GLUDy), EC 1.4.1.4
   L-glutamate + H2O + NADP+ ⇌ 2-Oxoglutarate + H+ + NADPH + Ammonium  (cytosol)
   Genes: HGAM_RS14775 or HGAM_RS10280
   MetaNetX MNXR82980

8. L-Glutamate:NADP+ oxidoreductase (transaminating) (GLUOX), EC 1.4.1.13
   2 L-glutamate + NADP+ ⇌ 2-Oxoglutarate + L-glutamine + H+ + NADPH  (cytosol)
   Genes: HGAM_RS15600 and HGAM_RS15595
   MetaNetX MNXR31609

9. 1-pyrroline-5-carboxylate dehydrogenase (P5CD), EC 1.5.1.12
   1-Pyrroline-5-carboxylate + 2 H2O + NAD+ → L-glutamate + H+ + NADH  (cytosol)
   Genes: HGAM_RS18965 or HGAM_RS07575 or HGAM_RS04815
   MetaNetX MNXR69619

10. 1-pyrroline-5-carboxylate dehydrogenase (PUTA3), EC 1.5.1.12
   L-Glutamate 5-semialdehyde + H2O + NAD+ → L-glutamate + 2 H+ + NADH  (cytosol)
   Genes: HGAM_RS04815 or HGAM_RS07575 or HGAM_RS18965
   MetaNetX MNXR32297